A KEGG organism pathway
Organism: Corynebacterium accolens (Prokaryotes > Bacteria > Actinomycetota > Corynebacterium)
The steps and any description are KEGG's general ones. This genome's genes are matched to them by orthology.

Reaction sequence 1
(1) alpha-D-Glucose => alpha-D-Glucose 6-phosphate. ATP + alpha-D-Glucose <=> ADP + alpha-D-Glucose 6-phosphate (R01786, EC 2.7.1.2). Catalysed by glucokinase: glkA1 (CACC_08310), glkA2 (CACC_10935). Alternatively: Polyphosphate + alpha-D-Glucose <=> Polyphosphate + alpha-D-Glucose 6-phosphate (R02189, EC 2.7.1.63). Catalysed by polyphosphate glucokinase: ppgK (CACC_07215).
(2) alpha-D-Glucose 6-phosphate <=> D-Fructose 6-phosphate (R13199, EC 5.3.1.9). Catalysed by glucose-6-phosphate isomerase: pgi (CACC_04050).
(3) D-Fructose 6-phosphate => D-Fructose 1,6-bisphosphate. ATP + D-Fructose 6-phosphate <=> ADP + D-Fructose 1,6-bisphosphate (R00756, EC 2.7.1.11). Catalysed by ATP-dependent phosphofructokinase / diphosphate-dependent phosphofructokinase: pfkA (CACC_05480).
(4) D-Fructose 1,6-bisphosphate <=> Glycerone phosphate + D-Glyceraldehyde 3-phosphate (R01068, EC 4.1.2.13). Catalysed by fructose-bisphosphate aldolase, class II: fba (CACC_10550).
(5) Glycerone phosphate <=> D-Glyceraldehyde 3-phosphate. D-Glyceraldehyde 3-phosphate <=> Glycerone phosphate (R01015, EC 5.3.1.1). Catalysed by triosephosphate isomerase (TIM): tpiA (CACC_06685).
(6) D-Glyceraldehyde 3-phosphate <=> 3-Phospho-D-glyceroyl phosphate. D-Glyceraldehyde 3-phosphate + Orthophosphate + NAD+ <=> 3-Phospho-D-glyceroyl phosphate + NADH + H+ (R01061, EC 1.2.1.12). Catalysed by glyceraldehyde 3-phosphate dehydrogenase (phosphorylating): gap1 (CACC_04390), gap2 (CACC_06695).
(7) 3-Phospho-D-glyceroyl phosphate <=> 3-Phospho-D-glycerate. ATP + 3-Phospho-D-glycerate <=> ADP + 3-Phospho-D-glyceroyl phosphate (R01512, EC 2.7.2.3). Catalysed by phosphoglycerate kinase: pgk (CACC_06690).
(8) 3-Phospho-D-glycerate <=> 2-Phospho-D-glycerate. 2-Phospho-D-glycerate <=> 3-Phospho-D-glycerate (R01518, EC 5.4.2.11). Catalysed by 2,3-bisphosphoglycerate-dependent phosphoglycerate mutase: gpmA (CACC_01730).
(9) 2-Phospho-D-glycerate <=> Phosphoenolpyruvate. 2-Phospho-D-glycerate <=> Phosphoenolpyruvate + H2O (R00658, EC 4.2.1.11). Catalysed by enolase 1/2/3: eno (CACC_04545).
(10) Phosphoenolpyruvate => Pyruvate. ATP + Pyruvate <=> ADP + Phosphoenolpyruvate (R00200, EC 2.7.1.40). Catalysed by pyruvate kinase: pyk (CACC_07935).

Reaction sequence 2
(1) Oxaloacetate => Phosphoenolpyruvate. GTP + Oxaloacetate <=> GDP + Phosphoenolpyruvate + CO2 (R00431, EC 4.1.1.32). Catalysed by phosphoenolpyruvate carboxykinase (GTP): pckG (CACC_10985). Alternatively: ITP + Oxaloacetate <=> IDP + Phosphoenolpyruvate + CO2 (R00726, EC 4.1.1.32). Catalysed by phosphoenolpyruvate carboxykinase (GTP): pckG.
(2) Phosphoenolpyruvate <=> 2-Phospho-D-glycerate. Reaction R00658 (eno), as in step 9 of reaction sequence 1.
(3) 2-Phospho-D-glycerate <=> 3-Phospho-D-glycerate. Reaction R01518 (gpmA), as in step 8 of reaction sequence 1.
(4) 3-Phospho-D-glycerate <=> 3-Phospho-D-glyceroyl phosphate. Reaction R01512 (pgk), as in step 7 of reaction sequence 1.
(5) 3-Phospho-D-glyceroyl phosphate <=> D-Glyceraldehyde 3-phosphate. Reaction R01061 (gap1, gap2), as in step 6 of reaction sequence 1.
(6) D-Glyceraldehyde 3-phosphate <=> Glycerone phosphate. Reaction R01015 (tpiA), as in step 5 of reaction sequence 1.
(7) Glycerone phosphate + D-Glyceraldehyde 3-phosphate <=> D-Fructose 1,6-bisphosphate. Reaction R01068 (fba), as in step 4 of reaction sequence 1.
(8) D-Fructose 1,6-bisphosphate => D-Fructose 6-phosphate. D-Fructose 1,6-bisphosphate + H2O <=> D-Fructose 6-phosphate + Orthophosphate (R00762, EC 3.1.3.11). Catalysed by fructose-1,6-bisphosphatase II: glpX (CACC_04670).

Reaction sequence 3
(1) Pyruvate + Thiamin diphosphate => 2-(alpha-Hydroxyethyl)thiamine diphosphate. Pyruvate + Thiamin diphosphate <=> 2-(alpha-Hydroxyethyl)thiamine diphosphate + CO2 (R00014, EC 1.2.4.1). Catalysed by pyruvate dehydrogenase E1 component: aceE (CACC_08580).
(2) 2-(alpha-Hydroxyethyl)thiamine diphosphate + Enzyme N6-(lipoyl)lysine <=> [Dihydrolipoyllysine-residue acetyltransferase] S-acetyldihydrolipoyllysine + Thiamin diphosphate (R03270, EC 1.2.4.1). Catalysed by pyruvate dehydrogenase E1 component: aceE.
(3) [Dihydrolipoyllysine-residue acetyltransferase] S-acetyldihydrolipoyllysine <=> Acetyl-CoA + Enzyme N6-(dihydrolipoyl)lysine. Acetyl-CoA + Enzyme N6-(dihydrolipoyl)lysine <=> CoA + [Dihydrolipoyllysine-residue acetyltransferase] S-acetyldihydrolipoyllysine (R02569, EC 2.3.1.12). Catalysed by pyruvate dehydrogenase E2 component (dihydrolipoyllysine-residue acetyltransferase): aceF (CACC_08400).
  Alternative to steps 1-3: Pyruvate => Acetyl-CoA. Pyruvate + CoA + NAD+ <=> Acetyl-CoA + CO2 + NADH + H+ (R00209, EC 1.2.1.104). Catalysed by pyruvate dehydrogenase E1 component: aceE; dihydrolipoyl dehydrogenase: lpd1 (CACC_01355), lpd2 (CACC_01460); pyruvate dehydrogenase E2 component (dihydrolipoyllysine-residue acetyltransferase): aceF.
(4) Enzyme N6-(dihydrolipoyl)lysine <=> Enzyme N6-(lipoyl)lysine. Enzyme N6-(dihydrolipoyl)lysine + NAD+ <=> Enzyme N6-(lipoyl)lysine + NADH + H+ (R07618, EC 1.8.1.4). Catalysed by dihydrolipoyl dehydrogenase: lpd1, lpd2.

Further reactions
  alpha-D-Glucose <=> beta-D-Glucose (R01602, EC 5.1.3.3). Catalysed by aldose 1-epimerase: galM (CACC_03215).
  beta-D-Glucose => beta-D-Glucose 6-phosphate. ATP + beta-D-Glucose <=> ADP + beta-D-Glucose 6-phosphate (R01600, EC 2.7.1.2). Catalysed by glucokinase: glkA1, glkA2.
  beta-D-Glucose => beta-D-Glucose 6-phosphate. Polyphosphate + beta-D-Glucose <=> Polyphosphate + beta-D-Glucose 6-phosphate (R02187, EC 2.7.1.63). Catalysed by polyphosphate glucokinase: ppgK.
  alpha-D-Glucose 6-phosphate <=> beta-D-Glucose 6-phosphate (R02739, EC 5.3.1.9). Catalysed by glucose-6-phosphate isomerase: pgi.
  alpha-D-Glucose 6-phosphate <=> beta-D-Fructose 6-phosphate (R02740, EC 5.3.1.9). Catalysed by glucose-6-phosphate isomerase: pgi.
  D-Fructose 6-phosphate <=> D-Fructose 1,6-bisphosphate. Diphosphate + D-Fructose 6-phosphate <=> Orthophosphate + D-Fructose 1,6-bisphosphate (R00764, EC 2.7.1.90). Catalysed by ATP-dependent phosphofructokinase / diphosphate-dependent phosphofructokinase: pfkA.
  Acetaldehyde <=> Acetate. Acetaldehyde + NADP+ + H2O <=> Acetate + NADPH + H+ (R00711, EC 1.2.1.-). Catalysed by aldehyde dehydrogenase: thcA (CACC_10615).
  (S)-Lactate <=> Pyruvate. (S)-Lactate + NAD+ <=> Pyruvate + NADH + H+ (R00703, EC 1.1.1.27). Catalysed by L-lactate dehydrogenase: ldhA (CACC_11210).
  Ethanol <=> Acetaldehyde. Ethanol + NADP+ <=> Acetaldehyde + NADPH + H+ (R00746, EC 1.1.1.2). Catalysed by alcohol dehydrogenase (NADP+): adhA (CACC_05500).
  Ethanol <=> Acetaldehyde. Ethanol + NAD+ <=> Acetaldehyde + NADH + H+ (R00754, EC 1.1.1.1). Catalysed by alcohol dehydrogenase, propanol-preferring: adh (CACC_08540).

The pathway described above: Glycolysis / Gluconeogenesis - Corynebacterium accolens
KEGG pathway cacc00010
Class: Metabolism > Carbohydrate metabolism

Modules complete in this genome
  Glycolysis, core module involving three-carbon compounds (M00002)
  Gluconeogenesis, oxaloacetate => fructose-6P (M00003)
  Glycolysis (Embden-Meyerhof pathway), glucose => pyruvate (M00001)
  Pyruvate oxidation, pyruvate => acetyl-CoA (M00307)
